Nucleotide interconversion in Lachnospiraceae nov ERR2221151
Subsystem of AGORA2 Lachnospiraceae nov ERR2221151, a genome-scale metabolic model of Lachnospiraceae nov ERR2221151, version 2.01. It holds 48 reactions and 41 genes.
Reactions are grouped by the subsystem they have in other AGORA2 strains.

- AMP + ATP <=> 2 ADP in the cytoplasm. Adenylate Kinase (EC 2.7.4.3), encoded by ERR2221151.contigs.RAST.CDS.4173.
- ATP => 3,5-cyclic AMP(1-) + Diphosphate in the cytoplasm. Adenylate Cyclase (EC 4.6.1.1), encoded by ERR2221151.contigs.RAST.CDS.5300 or ERR2221151.contigs.RAST.CDS.3777 or ERR2221151.contigs.RAST.CDS.3777 or ERR2221151.contigs.RAST.CDS.5300.
- ADPribose + H2O => AMP + 2 H+ + alpha-D-Ribose 5-phosphate in the cytoplasm. ADPribose Diphosphatase (EC 3.6.1.13), encoded by ERR2221151.contigs.RAST.CDS.3358.
- L-aspartate + GTP + IMP => N6-(1,2-Dicarboxyethyl)-AMP + GDP + 2 H+ + phosphate in the cytoplasm. Adenylosuccinate Synthase (EC 6.3.4.4), encoded by ERR2221151.contigs.RAST.CDS.664.
- H2O + adenosine 3,5-bismonophosphate(4-) => AMP + phosphate in the cytoplasm. 3, 5-Bisphosphate Nucleotidase (EC 3.1.3.7, 3.1.3.97), no gene assigned.
- ATP + Cytidine => ADP + CMP + H+ in the cytoplasm. ATPcytidine 5-Phosphotransferase (EC 2.7.1.213, 2.7.1.48), encoded by ERR2221151.contigs.RAST.CDS.4862.
- Cytidine + GTP => CMP + GDP + H+ in the cytoplasm. cytidine kinase (GTP) (EC 2.7.1.213, 2.7.1.48), encoded by ERR2221151.contigs.RAST.CDS.4862.
- Cytidine + ITP(3-) => CMP + H+ + IDP(3-) in the cytoplasm. ITPcytidine 5-phosphotransferase (EC 2.7.4.14), encoded by ERR2221151.contigs.RAST.CDS.3911 or ERR2221151.contigs.RAST.CDS.2115 or ERR2221151.contigs.RAST.CDS.186 or ERR2221151.contigs.RAST.CDS.2792 or ERR2221151.contigs.RAST.CDS.3873 or ERR2221151.contigs.RAST.CDS.5353.
- ATP + CMP <=> ADP + CDP in the cytoplasm. Cytidylate Kinase (CMP) (EC 2.7.4.14, 2.7.4.25), encoded by ERR2221151.contigs.RAST.CDS.3873 or ERR2221151.contigs.RAST.CDS.5353 or ERR2221151.contigs.RAST.CDS.186 or ERR2221151.contigs.RAST.CDS.2792 or ERR2221151.contigs.RAST.CDS.2115 or ERR2221151.contigs.RAST.CDS.3911.
- ATP + CDP <=> ADP + CTP in the cytoplasm. Nucleoside-Diphosphate Kinase (ATP:CDP) (EC 2.7.4.6), no gene assigned.
- CTP + H2O + H+ => Ammonium + UTP in the cytoplasm. dCTP deaminase (EC 3.5.4.13), encoded by ERR2221151.contigs.RAST.CDS.2807.
- ATP + Ammonium + UTP => ADP + CTP + 2 H+ + phosphate in the cytoplasm. CTP Synthase (NH3) (EC 6.3.4.2), encoded by ERR2221151.contigs.RAST.CDS.1428.
- CTP + Reduced thioredoxin => dCTP + H2O + Oxidized thioredoxin in the cytoplasm. ribonucleoside-triphosphate reductase (CTP) (EC 1.17.4.2), encoded by ERR2221151.contigs.RAST.CDS.1079 or ERR2221151.contigs.RAST.CDS.2380 or ERR2221151.contigs.RAST.CDS.4502 or ERR2221151.contigs.RAST.CDS.2925.
- dCTP + H2O + H+ => dUTP + Ammonium in the cytoplasm. dCTP deaminase (EC 3.5.4.13), encoded by ERR2221151.contigs.RAST.CDS.2807.
- ATP + dUDP <=> ADP + dUTP in the cytoplasm. Nucleoside-Diphosphate Kinase (ATP:dUDP) (EC 2.7.4.6), no gene assigned.
- Cytidine + UTP => CMP + H+ + UDP in the cytoplasm. UTPcytidine 5-phosphotransferase (EC 2.7.1.48), encoded by ERR2221151.contigs.RAST.CDS.4862.
- Reduced thioredoxin + UTP => dUTP + H2O + Oxidized thioredoxin in the cytoplasm. ribonucleoside-triphosphate reductase (UTP) (EC 1.17.4.2), encoded by ERR2221151.contigs.RAST.CDS.4502 or ERR2221151.contigs.RAST.CDS.2925 or ERR2221151.contigs.RAST.CDS.1079 or ERR2221151.contigs.RAST.CDS.2380.
- CDP + Reduced thioredoxin => dCDP + H2O + Oxidized thioredoxin in the cytoplasm. Ribonucleoside-Diphosphate Reductase (CDP) (EC 1.17.4.1), encoded by ERR2221151.contigs.RAST.CDS.5633 or ERR2221151.contigs.RAST.CDS.5634.
- ATP + dCMP <=> ADP + dCDP in the cytoplasm. Cytidylate Kinase (dCMP) (EC 2.7.4.13, 2.7.4.14, 2.7.4.25), encoded by ERR2221151.contigs.RAST.CDS.3911 or ERR2221151.contigs.RAST.CDS.2115 or ERR2221151.contigs.RAST.CDS.186 or ERR2221151.contigs.RAST.CDS.2792 or ERR2221151.contigs.RAST.CDS.5353 or ERR2221151.contigs.RAST.CDS.3873.
- ATP + dGMP <=> ADP + dGDP in the cytoplasm. Deoxyguanylate Kinase (dGMP:ATP) (EC 2.7.4.12, 2.7.4.13, 2.7.4.8), encoded by ERR2221151.contigs.RAST.CDS.3651 or ERR2221151.contigs.RAST.CDS.5650.
- ATP + dTMP => ADP + dTDP in the cytoplasm. DTMP Kinase (EC 2.7.4.12, 2.7.4.13, 2.7.4.9), no gene assigned.
- ATP + dTDP <=> ADP + dTTP in the cytoplasm. Nucleoside-Diphosphate Kinase (ATP:dTDP) (EC 2.7.4.6), no gene assigned.
- Deoxyuridine + phosphate <=> 2-Deoxy-D-ribose 1-phosphate + uracil in the cytoplasm. Deoxyuridine Phosphorylase (EC 2.4.2.1, 2.4.2.2, 2.4.2.3, 2.4.2.4), encoded by ERR2221151.contigs.RAST.CDS.1239 or ERR2221151.contigs.RAST.CDS.4496 or ERR2221151.contigs.RAST.CDS.3238.
- H2O + IMP + NAD+ => H+ + NADH + Xanthosine 5-phosphate in the cytoplasm. IMP Dehydrogenase (EC 1.1.1.205), encoded by ERR2221151.contigs.RAST.CDS.690 or ERR2221151.contigs.RAST.CDS.5427 or ERR2221151.contigs.RAST.CDS.3196.
- ATP + L-glutamine + H2O + Xanthosine 5-phosphate => AMP + L-glutamate + GMP + 2 H+ + Diphosphate in the cytoplasm. GMP Synthase (EC 6.3.5.2), encoded by ERR2221151.contigs.RAST.CDS.123 or ERR2221151.contigs.RAST.CDS.3896 or ERR2221151.contigs.RAST.CDS.4455 or ERR2221151.contigs.RAST.CDS.1518.
- ATP + GMP <=> ADP + GDP in the cytoplasm. Guanylate Kinase (GMP:ATP) (EC 2.7.4.8), encoded by ERR2221151.contigs.RAST.CDS.3651 or ERR2221151.contigs.RAST.CDS.5650.
- dATP + GMP <=> dADP + GDP in the cytoplasm. guanylate kinase (GMPdATP) (EC 2.7.4.8), encoded by ERR2221151.contigs.RAST.CDS.5650 or ERR2221151.contigs.RAST.CDS.3651.
- ATP + dAMP(2-) <=> ADP + dADP in the cytoplasm. ATP:AMP Phosphotransferase Ec:2.7.4.11, encoded by ERR2221151.contigs.RAST.CDS.4173.
- GMP + H2O => Guanosine + phosphate in the cytoplasm. 5-Nucleotidase (GMP) (EC 3.1.3.5), encoded by ERR2221151.contigs.RAST.CDS.1649.
- Guanosine + H2O => Guanine + D-ribose in the cytoplasm. Guanosine ribohydrolase (EC 3.2.2.1), encoded by ERR2221151.contigs.RAST.CDS.1691 or ERR2221151.contigs.RAST.CDS.3312.
- H2O + Xanthosine 5-phosphate => phosphate + xanthosine in the cytoplasm. 5-Nucleotidase (XMP) (EC 3.1.3.5), encoded by ERR2221151.contigs.RAST.CDS.1649.
- phosphate + xanthosine <=> alpha-D-Ribose 1-phosphate + Xanthine in the cytoplasm. Purine-Nucleoside Phosphorylase (Xanthosine) (EC 2.4.2.-, 2.4.2.1), encoded by ERR2221151.contigs.RAST.CDS.4496 or ERR2221151.contigs.RAST.CDS.1239.
- Adenosine + phosphate <=> Adenine + alpha-D-Ribose 1-phosphate in the cytoplasm. Purine-Nucleoside Phosphorylase (Adenosine) (EC 2.4.2.1), encoded by ERR2221151.contigs.RAST.CDS.1239 or ERR2221151.contigs.RAST.CDS.4496.
- Adenine + H2O + H+ => Hypoxanthine + Ammonium in the cytoplasm. adenine deaminase (EC 3.5.4.2), encoded by ERR2221151.contigs.RAST.CDS.1246.
- H2O + Hypoxanthine + NAD+ => H+ + NADH + Xanthine in the cytoplasm. hypoxanthine dehydrogenase (EC 1.17.1.4), encoded by ERR2221151.contigs.RAST.CDS.4849 or ERR2221151.contigs.RAST.CDS.4848 or ERR2221151.contigs.RAST.CDS.3399 or ERR2221151.contigs.RAST.CDS.4847.
- H2O + xanthosine => D-ribose + Xanthine in the cytoplasm. Xanthosine hydrolase (EC 3.2.2.8), encoded by ERR2221151.contigs.RAST.CDS.1691 or ERR2221151.contigs.RAST.CDS.3312.
- H2O + Inosine => Hypoxanthine + D-ribose in the cytoplasm. Inosine hydrolase (EC 3.2.2.8), encoded by ERR2221151.contigs.RAST.CDS.3312 or ERR2221151.contigs.RAST.CDS.1691.
- ATP + GDP <=> ADP + GTP in the cytoplasm. Nucleoside-Diphosphate Kinase (ATP:GDP) (EC 2.7.4.6), no gene assigned.
- dAMP(2-) + H2O => 2-deoxyadenosine + phosphate in the cytoplasm. 5-Nucleotidase (dAMP) (EC 3.1.3.5, 3.1.3.89), encoded by ERR2221151.contigs.RAST.CDS.1649.
- AMP + H2O => Adenosine + phosphate in the cytoplasm. 5-Nucleotidase (AMP) (EC 3.1.3.5), encoded by ERR2221151.contigs.RAST.CDS.1649.
- dGMP + H2O => Deoxyguanosine + phosphate in the cytoplasm. 5-Nucleotidase (dGMP) (EC 3.1.3.5, 3.1.3.89), encoded by ERR2221151.contigs.RAST.CDS.1649.
- ADP + Reduced thioredoxin => dADP + H2O + Oxidized thioredoxin in the cytoplasm. Ribonucleoside-Diphosphate Reductase (ADP) (EC 1.17.4.1), encoded by ERR2221151.contigs.RAST.CDS.5633 or ERR2221151.contigs.RAST.CDS.5634.
- GDP + Reduced thioredoxin => dGDP + H2O + Oxidized thioredoxin in the cytoplasm. Ribonucleoside-Diphosphate Reductase (GDP) (EC 1.17.4.1), encoded by ERR2221151.contigs.RAST.CDS.5633 or ERR2221151.contigs.RAST.CDS.5634.
- Reduced thioredoxin + UDP => dUDP + H2O + Oxidized thioredoxin in the cytoplasm. Ribonucleoside-Diphosphate Reductase (UDP) (EC 1.17.4.1), encoded by ERR2221151.contigs.RAST.CDS.5633 or ERR2221151.contigs.RAST.CDS.5634.
- ATP + Reduced thioredoxin => dATP + H2O + Oxidized thioredoxin in the cytoplasm. ribonucleoside-triphosphate reductase (ATP) (EC 1.17.4.2), encoded by ERR2221151.contigs.RAST.CDS.4502 or ERR2221151.contigs.RAST.CDS.2925 or ERR2221151.contigs.RAST.CDS.2380 or ERR2221151.contigs.RAST.CDS.1079.
- GTP + Reduced thioredoxin => dGTP + H2O + Oxidized thioredoxin in the cytoplasm. ribonucleoside-triphosphate reductase (GTP) (EC 1.17.4.2), encoded by ERR2221151.contigs.RAST.CDS.1079 or ERR2221151.contigs.RAST.CDS.2380 or ERR2221151.contigs.RAST.CDS.4502 or ERR2221151.contigs.RAST.CDS.2925.
- dGTP + H2O => Deoxyguanosine + triphosphate(5-) in the cytoplasm. Nucleoside triphosphate tripolyhydrolase (EC 3.1.5.1), encoded by ERR2221151.contigs.RAST.CDS.4857.
- AMP + triphosphate(5-) <=> ADP + Diphosphate in the cytoplasm. adenylate kinase (Inorganic triphosphate) (EC 2.7.4.3), encoded by ERR2221151.contigs.RAST.CDS.4173.

Genes: ERR2221151.contigs.RAST.CDS.1246, ERR2221151.contigs.RAST.CDS.4173, ERR2221151.contigs.RAST.CDS.5300, ERR2221151.contigs.RAST.CDS.3777, ERR2221151.contigs.RAST.CDS.3358, ERR2221151.contigs.RAST.CDS.664, ERR2221151.contigs.RAST.CDS.1428, ERR2221151.contigs.RAST.CDS.4862, ERR2221151.contigs.RAST.CDS.3911, ERR2221151.contigs.RAST.CDS.2115, ERR2221151.contigs.RAST.CDS.186, ERR2221151.contigs.RAST.CDS.2792, ERR2221151.contigs.RAST.CDS.3873, ERR2221151.contigs.RAST.CDS.5353, ERR2221151.contigs.RAST.CDS.2807, ERR2221151.contigs.RAST.CDS.3651, ERR2221151.contigs.RAST.CDS.5650, ERR2221151.contigs.RAST.CDS.1239, ERR2221151.contigs.RAST.CDS.4496, ERR2221151.contigs.RAST.CDS.3238, ERR2221151.contigs.RAST.CDS.123, ERR2221151.contigs.RAST.CDS.3896, ERR2221151.contigs.RAST.CDS.4455, ERR2221151.contigs.RAST.CDS.1518, ERR2221151.contigs.RAST.CDS.1691, ERR2221151.contigs.RAST.CDS.3312, ERR2221151.contigs.RAST.CDS.4849, ERR2221151.contigs.RAST.CDS.4848, ERR2221151.contigs.RAST.CDS.3399, ERR2221151.contigs.RAST.CDS.4847, ERR2221151.contigs.RAST.CDS.690, ERR2221151.contigs.RAST.CDS.5427, ERR2221151.contigs.RAST.CDS.3196, ERR2221151.contigs.RAST.CDS.1649, ERR2221151.contigs.RAST.CDS.4857, ERR2221151.contigs.RAST.CDS.5633, ERR2221151.contigs.RAST.CDS.5634, ERR2221151.contigs.RAST.CDS.4502, ERR2221151.contigs.RAST.CDS.2925, ERR2221151.contigs.RAST.CDS.2380, ERR2221151.contigs.RAST.CDS.1079